Clusters of the STRING functional association network
Organism: Pan troglodytes

Synaptic vesicle fusion to presynaptic active zone membrane, and Regulation of synaptic vesicle membrane organization: SNAP47, SNAP25, STX19, STXBP5, STX1A, SYT1, VAMP2, CPLX1, STXBP2, STX1B, CPLX2, STXBP1, STX1A-2, STX11, SYN2
Regulation of synaptic vesicle priming, and Exocytic insertion of neurotransmitter receptor to postsynaptic membrane: SNAP25, STXBP5, STX1A, SYT1, VAMP2, CPLX1, STX1B, STXBP1, STX1A-2, SYN2
Synaptobrevin 2-SNAP-25-syntaxin-1a-complexin I complex, and syntaxin-3 binding: SNAP25, STX1A, SYT1, VAMP2, CPLX1
Synaptic vesicle fusion to presynaptic active zone membrane, and syntaxin-3 binding: SNAP47, STX19, STXBP2, CPLX2, STX11
Mixed, incl. Membrane fusion protein Use1, and Dsl1/NZR complex: RPS6KC1, USE1, NBAS, RINT1, SCFD2, RINT1-2, ENSPTRP00000074946, STX18, PLEKHA1, ENSPTRP00000083485, ENSPTRP00000083560, CK820_G0056867, BNIP1
Mixed, incl. SNARE-complex protein Syntaxin-18 N-terminus , and Membrane fusion protein Use1: USE1, NBAS, RINT1, ENSPTRP00000074946, STX18, ENSPTRP00000083560, CK820_G0056867, BNIP1
Taxilin family, and Myosin-like coiled-coil protein: TXLNA, STX3, TXLNG, TXLNGY, ENSPTRP00000060558
Protein localization to nucleolus, and ATP-dependent RNA helicase DEAD-box, conserved site: WDR89, URB1, NOL8, DDX51, ENSPTRP00000067135
Retrograde transport at the Trans-Golgi-Network: COG2, COG6, COG7, COG8, COG1, TGOLN2, GCC2, VPS52, VPS50, COG5, GOLGA1, VPS54, SMIM7, SYS1, COG3, GCC1, RIC1, ENSPTRP00000061796, VPS53, COG4, ARFRP1-2, RGP1, EIPR1, RAB34, RAB6A, VPS51, TMF1, RAB6B
Retrograde transport, vesicle recycling within Golgi, and EARP complex: COG2, COG6, COG7, COG8, COG1, VPS52, VPS50, COG5, VPS54, SMIM7, COG3, RIC1, ENSPTRP00000061796, VPS53, COG4, RGP1, EIPR1, RAB34, VPS51
Retrograde transport, vesicle recycling within Golgi, and Ric1-Rgp1 guanyl-nucleotide exchange factor complex: COG2, COG6, COG7, COG8, COG1, COG5, SMIM7, COG3, RIC1, COG4, RGP1, RAB34
Retrograde transport, vesicle recycling within Golgi: COG2, COG7, COG8, COG1, COG5, COG3, COG4
EARP complex: VPS52, VPS50, VPS54, ENSPTRP00000061796, VPS53, VPS51
GRIP domain, and Protein localization to Golgi membrane: TGOLN2, GCC2, GOLGA1, GCC1, RAB6A, TMF1, RAB6B
Mixed, incl. Dopamine Neurotransmitter Release Cycle, and Intrinsic component of synaptic vesicle membrane: RIMS3, RAB3B, STXBP3, SYT2, CAMK1G, SLC18A3, SLC18A2, LIN7A, UNC13C, CASKIN1, SYT4, APBA3, RAB3D, LIN7B, SLC17A7, VAMP5, SLC32A1, RIMS4, CAMK2N2, RAB3C, RIMS2, APBA1, SYP, MPP1, LIN7C, MDGA2, SLC17A6, CASK, SYT10, LOC104007584, SYT11, LOC101059173, RPH3A, PPFIA1, SCAMP1, OTOF, MPP1-2, GALNT13, CK820_G0024610, SYN1, RIMS1, RAB3A, MPP6, SLC17A8, ERC1, SYPL1, SYT16, RIMBP2, SYT6, UNC13A, UNC13B, MPP2, SYN3
Mixed, incl. Dopamine Neurotransmitter Release Cycle, and Neurotransmitter loading into synaptic vesicle: RIMS3, STXBP3, SYT2, SLC18A3, SLC18A2, LIN7A, UNC13C, CASKIN1, SYT4, APBA3, RAB3D, LIN7B, SLC17A7, VAMP5, SLC32A1, RIMS4, RAB3C, RIMS2, APBA1, SYP, MPP1, LIN7C, SLC17A6, CASK, LOC104007584, LOC101059173, RPH3A, PPFIA1, OTOF, MPP1-2, CK820_G0024610, SYN1, RIMS1, RAB3A, MPP6, SLC17A8, ERC1, SYT16, RIMBP2, UNC13A, UNC13B, MPP2, SYN3
Mixed, incl. Serotonin Neurotransmitter Release Cycle, and Neurotransmitter loading into synaptic vesicle: RIMS3, STXBP3, SYT2, SLC18A3, SLC18A2, UNC13C, SYT4, RAB3D, SLC17A7, VAMP5, SLC32A1, RIMS4, RAB3C, RIMS2, SYP, SLC17A6, LOC104007584, LOC101059173, RPH3A, PPFIA1, OTOF, CK820_G0024610, SYN1, RIMS1, RAB3A, SLC17A8, ERC1, SYT16, RIMBP2, UNC13A, UNC13B, SYN3
Mixed, incl. Calcium ion-regulated exocytosis of neurotransmitter, and Rab3: STXBP3, SYT2, UNC13C, SYT4, RAB3D, VAMP5, RIMS4, RAB3C, RIMS2, LOC104007584, PPFIA1, RIMS1, ERC1, SYT16, RIMBP2, UNC13A, UNC13B, SYN3
Mixed, incl. Protein Unc-13, and Rim-like: STXBP3, UNC13C, VAMP5, RAB3C, RIMS2, RIMS1, SYT16, RIMBP2, UNC13A, UNC13B
Mixed, incl. Synaptotagmin-14/14L/16, and RIMS-binding protein, third SH3 domain: RAB3C, RIMS2, SYT16, RIMBP2, UNC13A
Neurotransmitter loading into synaptic vesicle, and Extrinsic component of synaptic vesicle membrane: SLC18A3, SLC18A2, SLC17A7, SLC32A1, SYP, SLC17A6, RPH3A, OTOF, CK820_G0024610, SYN1, RAB3A, SLC17A8
Neurotransmitter loading into synaptic vesicle: SLC18A3, SLC18A2, SLC17A7, SLC32A1, SLC17A6, SLC17A8
Extrinsic component of synaptic vesicle membrane, and Clathrin-sculpted glutamate transport vesicle: SYP, RPH3A, OTOF, SYN1, RAB3A
Carbonic anhydrase, alpha-class, conserved site, and Vitamin D 23-hydroxylase activity: DGKD, CA8, CA13, CA9, CA4, CYP24A1, SLC4A4, TMEM59, CA12, CA1, CA3, CA2, CA6
L27 domain, C-terminal, and Guanylate kinase activity: LIN7A, APBA3, LIN7B, APBA1, MPP1, LIN7C, CASK, MPP1-2, MPP6, MPP2
Protein lin-7, and Gamma-aminobutyric acid secretion: LIN7A, LIN7B, APBA1, LIN7C, CASK
Eukaryotic-type carbonic anhydrase, and Vitamin D 23-hydroxylase activity: CA4, CYP24A1, SLC4A4, CA1, CA2, CA6
Mixed, incl. Regulation of protein localization to phagocytic vesicle, and SCAMP family: RAB3B, MDGA2, SYT11, SCAMP1, GALNT13
Mon1-Ccz1 complex, and Endosomal vesicle fusion: VPS33A, VPS18, VPS39, RMC1, MON1A, LOC463939, WDR91, TBC1D2, RAB9B, TMEM251, CCZ1, ENSPTRP00000062418, MON1B, ENSPTRP00000069296, TGFBRAP1, VIPAS39, VPS41, NAIF1, PLEKHM2, VPS8, NAIF1-2, ENSPTRP00000080911, ENSPTRP00000082791, WDR81, VPS16, VPS11, VPS33B, VPS45
Mon1-Ccz1 complex, and CORVET complex: VPS33A, VPS18, VPS39, RMC1, MON1A, LOC463939, CCZ1, ENSPTRP00000062418, MON1B, ENSPTRP00000069296, TGFBRAP1, VIPAS39, VPS41, NAIF1, VPS8, NAIF1-2, ENSPTRP00000080911, ENSPTRP00000082791, VPS16, VPS11, VPS33B, VPS45
CORVET complex, and Vacuolar HOPS complex: VPS33A, VPS18, VPS39, TGFBRAP1, VIPAS39, VPS41, VPS8, VPS16, VPS11, VPS33B, VPS45
HOPS complex: VPS33A, VPS18, VPS39, VPS16, VPS11
Mon1-Ccz1 complex: RMC1, MON1A, MON1B, ENSPTRP00000069296, ENSPTRP00000080911, ENSPTRP00000082791
COPII-coated vesicle budding, and Cargo concentration in the ER: TRAPPC3, SAR1A, SEC24C, SEC31B, SEC23IP, SEC23A, TRAPPC6B, TRAPPC2L, TRAPPC1, TRAPPC8, LMAN1, PREB, MCFD2, LMAN2L, TRAPPC10, COL7A1, TBC1D14, CABS1, SEC24B, TRAPPC11, SAR1B, LMAN2, MAP11, RAB19, DDHD2, TRAPPC9, TRAPPC2, DDHD1, SEC24A, LMAN1L, ENSPTRP00000060014, LOC463809, SEC16A, FILIP1L, LOC101058464, TFG, ENSPTRP00000075518, ENSPTRP00000076795, SEC31A, MIA3, TRAPPC6A, TRAPPC13, TRAPPC3L, SEC23B, TRAPPC4, LOC100615924, SEC24D, ENSPTRP00000087844, RAB19-2, TRAPPC12, ENSPTRP00000090874, SEC16B
Endoplasmic reticulum exit site, and Legume-like lectin: SAR1A, SEC24C, SEC31B, SEC23IP, SEC23A, LMAN1, PREB, MCFD2, LMAN2L, COL7A1, SEC24B, SAR1B, LMAN2, DDHD2, DDHD1, SEC24A, LMAN1L, ENSPTRP00000060014, LOC463809, SEC16A, LOC101058464, TFG, ENSPTRP00000075518, SEC31A, MIA3, SEC23B, SEC24D, ENSPTRP00000087844, ENSPTRP00000090874, SEC16B
COPII vesicle coat, and Legume-like lectin: SAR1A, SEC24C, SEC31B, SEC23IP, SEC23A, LMAN1, PREB, MCFD2, LMAN2L, SEC24B, SAR1B, LMAN2, SEC24A, LMAN1L, ENSPTRP00000060014, SEC16A, SEC31A, SEC23B, SEC24D, ENSPTRP00000087844, ENSPTRP00000090874, SEC16B
COPII-coated vesicle cargo loading, and Regulation of COPII vesicle coating: SAR1A, SEC24C, SEC31B, SEC23A, PREB, SEC24B, SAR1B, SEC24A, SEC16A, SEC31A, SEC23B, SEC24D, ENSPTRP00000090874
Sec23/Sec24, trunk domain, and Sec23-binding domain of Sec16: SEC24C, SEC23A, SEC24A, SEC16A, SEC31A, SEC23B, SEC24D
Legume-like lectin: LMAN1, MCFD2, LMAN2L, LMAN2, LMAN1L
TRAPP complex, and Sedlin, N-terminal conserved region: TRAPPC3, TRAPPC6B, TRAPPC2L, TRAPPC1, TRAPPC8, TRAPPC10, TBC1D14, CABS1, TRAPPC11, MAP11, RAB19, TRAPPC9, TRAPPC2, FILIP1L, ENSPTRP00000076795, TRAPPC6A, TRAPPC13, TRAPPC3L, TRAPPC4, RAB19-2, TRAPPC12
